Teichoic acid biosynthesis - Paragemmobacter aquarius
KEGG pathway geh00552
Organism: Paragemmobacter aquarius (Prokaryotes > Bacteria > Alphaproteobacteria > Paragemmobacter)
The steps and any description are KEGG's general ones. This genome's genes are matched to them by orthology.
Class: Metabolism > Glycan biosynthesis and metabolism

Teichoic acids (TAs) are a class of cell surface glycopolymers found in the cell wall of Gram-positive bacteria. They are anionic polymers consisting of glycerol phosphate (GroP) or ribitol phosphate (RboP) repeat units linked by phosphodiester bonds. There are two types of teichoic acids: wall teichoic acid (WTA), which is attached to peptidoglycan by a disaccharide linkage unit, and lipoteichoic acid (LTA), which is attached to the plasma membrane by the Glc-DAG anchor. The repat units of both WTA and LTA may further be modified by glycosyl residues and/or D-alanine esters, generating structural variations.

Reactions:
- CDP-choline + (FucNAc4N)1 (GalNAc)2 (Glc)1 (Rib-ol)1 (P)1 (PP-Und)1 => (Cho)1 (FucNAc4N)1 (GalNAc)2 (Glc)1 (Rib-ol)1 (P)2 (PP-Und)1. CDP-choline + G13199 <=> CMP + G13200 (R12821, EC 2.7.8.-). Catalysed by lipopolysaccharide cholinephosphotransferase: HYN69_18335.
- di-trans,poly-cis-Undecaprenyl diphosphate => di-trans,poly-cis-Undecaprenyl phosphate. di-trans,poly-cis-Undecaprenyl diphosphate + H2O <=> di-trans,poly-cis-Undecaprenyl phosphate + Orthophosphate (R05627, EC 3.6.1.27). Catalysed by undecaprenyl-diphosphatase: HYN69_16940.
